Sec pathway in Enhydrobacter bin 2004

Genome GCF_030246845.1 (Alphaproteobacteria); 7 of 9 orthologous groups present.

- SecA, Preprotein translocase subunit SecA (COG0653): OJF58_RS13830 (WP_300778203.1, 919 aa)
- SecB, Preprotein translocase subunit SecB (COG1952): OJF58_RS09255 (WP_300783721.1, 172 aa)
- SecE, Preprotein translocase subunit SecE (COG0690): OJF58_RS03235 (WP_300781632.1, 63 aa)
- SecG, Protein translocase subunit SecG (COG1314): OJF58_RS24195 (WP_300780430.1, 129 aa)
- SecY, Preprotein translocase subunit SecY (COG0201): OJF58_RS03060 (WP_300781600.1, 448 aa)
- Srp, Signal recognition particle GTPase Srp/Ffh (COG0541): OJF58_RS08410 (WP_300783473.1, 467 aa)
- YidC, Membrane protein insertase Oxa1/YidC/SpoIIIJ (COG0706): OJF58_RS09530 (WP_300783791.1, 616 aa)
Not found in this genome: FtsY (COG0552), Oxa1 (COG1422)
